Organism: Beggiatoa alba B18LD. Proteins placed by automatic annotation (unreviewed entries).

Sub-pathway: protein N(6)-(lipoyl)lysine from octanoyl-[acyl-carrier-protein]
Step 1 of 2: lipoyl(octanoyl) transferase (EC 2.3.1.181). Genes: lipB (BegalDRAFT_2110, I3CH82)
  octanoyl-[ACP] + L-lysyl-[protein] = N(6)-octanoyl-L-lysyl-[protein] + holo-[ACP] + H(+) [RHEA:17665]
Step 2 of 2: lipoyl synthase (EC 2.8.1.8). Genes: lipA (BegalDRAFT_0898, I3CDW3)
  [[Fe-S] cluster scaffold protein carrying a second [4Fe-4S](2+) cluster] + N(6)-octanoyl-L-lysyl-[protein] + 2 oxidized [2Fe-2S]-[ferredoxin] + 2 S-adenosyl-L-methionine + 4 H(+) = [[Fe-S] cluster scaffold protein] + N(6)-[(R)-dihydrolipoyl]-L-lysyl-[protein] + 4 Fe(3+) + 2 hydrogen sulfide + 2 5'-deoxyadenosine + 2 L-methionine + 2 reduced [2Fe-2S]-[ferredoxin] [RHEA:16585]

Pathway: protein lipoylation via endogenous pathway (protein modification) in Beggiatoa alba B18LD.
